Target: ABI3
Organism: Homo sapiens
Evidence: text mining, prediction, high-throughput screens or automatic expansion of pathway diagrams; not curated as such by hand
Identifier: Q9P2A4
Protein name: ABI gene family member 3

Text-mined or predicted regulation:
- HOXA1 (Homeobox protein Hox-A1) induces transcription of ABI3 [ExTRI; PMID 12662310]
- NFYB (Nuclear transcription factor Y subunit beta) induces transcription of ABI3 [ExTRI; PMID 23550615]
- Transcription factors without a cited paper, each regulates transcription of ABI3: CTCF [PAZAR, DoRothEA confidence D]; EBF1 [ENCODE-proximal]; ETS1, SPI1 [ARACNe-GTEx, PAZAR, DoRothEA confidence D]